A KEGG organism pathway
Organism: Streptomyces stoeckheimensis (Prokaryotes > Bacteria > Actinomycetota > Streptomyces)
Projected from a reference pathway through KEGG orthologs, so not all of it need apply to this organism.
Only part of this genome's gene assignments is listed here.

Reactions:
Ubiquinone + NADH + H+ => Ubiquinol + NAD+. Ubiquinone + NADH + H+ + 4 H+ <=> Ubiquinol + NAD+ + 4 H+ (R11945, EC 7.1.1.2). Catalysed by NADH-quinone oxidoreductase subunit E: nuoE (ACE1OC_17330); NADH-quinone oxidoreductase subunit F: nuoF (ACE1OC_17325); NADH-quinone oxidoreductase subunit J: ACE1OC_17305; NADH-quinone oxidoreductase subunit K: nuoK (ACE1OC_17065), nuoK (ACE1OC_17300); NADH-quinone oxidoreductase subunit N: nuoN (ACE1OC_17285).

Other genes on the map:
cydB (ACE1OC_20920): cytochrome bd ubiquinol oxidase subunit II [K00426; EC 7.1.1.7]
atpB (ACE1OC_13385): F-type H+-transporting ATPase subunit a [K02108]
ACE1OC_13380: F0F1 ATP synthase subunit C [K02110]
atpA (ACE1OC_13365): F-type H+/Na+-transporting ATPase subunit alpha [K02111; EC 7.1.2.2, 7.2.2.1]
atpD (ACE1OC_13355): F-type H+/Na+-transporting ATPase subunit beta [K02112; EC 7.1.2.2, 7.2.2.1]
ctaD (ACE1OC_29215): cytochrome c oxidase subunit I [K02274; EC 7.1.1.9]
coxB (ACE1OC_29210): cytochrome c oxidase subunit II [K02275; EC 7.1.1.9]
ppk2 (ACE1OC_36915): polyphosphate kinase [K22468; EC 2.7.4.34]
ACE1OC_29220: cytochrome c oxidase subunit 4 [K27109; EC 7.1.1.9]

This pathway is Oxidative phosphorylation - Streptomyces stoeckheimensis.
KEGG pathway ssto00190
Class: Metabolism > Energy metabolism

Modules complete in this genome:
NADH:quinone oxidoreductase, prokaryotes (M00144)
Cytochrome c oxidase, prokaryotes (M00155)
F-type ATPase, prokaryotes and chloroplasts (M00157)
